# Vancomycin resistance - Tardiphaga sp. 709
KEGG pathway tard01502
Organism: Tardiphaga sp. 709 (Prokaryotes > Bacteria > Alphaproteobacteria > Tardiphaga)
Derived from the reference map by orthology, which does not show that the pathway is active here.
Only part of this genome's gene assignments is listed here.
Class: Human Diseases > Drug resistance: antimicrobial

Genes
  mraY (RSO67_26865): phospho-N-acetylmuramoyl-pentapeptide-transferase [K01000; EC 2.7.8.13]
  alr (RSO67_04210): alanine racemase [K01775; EC 5.1.1.1]
  alr (RSO67_19400): alanine racemase [K01775; EC 5.1.1.1]
  RSO67_26860: UDP-N-acetylmuramoylalanyl-D-glutamyl-2,6-diaminopimelate--D-alanyl-D-alanine ligase [K01929; EC 6.3.2.10]
  murG (RSO67_26885): UDP-N-acetylglucosamine--N-acetylmuramyl-(pentapeptide) pyrophosphoryl-undecaprenol N-acetylglucosamine transferase [K02563; EC 2.4.1.227]
